Biotin biosynthesis in Paraglaciecola arctica BSs20135

Class: Cofactor biosynthesis. Proteins placed by automatic annotation (unreviewed entries).

Sub-pathway: 7,8-diaminononanoate from 8-amino-7-oxononanoate (SAM route)
Step 1 of 1: adenosylmethionine--8-amino-7-oxononanoate transaminase (EC 2.6.1.62). Genes: bioA (GARC_5374, K6XNW4)
  (8S)-8-amino-7-oxononanoate + S-adenosyl-L-methionine = S-adenosyl-4-methylsulfanyl-2-oxobutanoate + (7R,8S)-7,8-diammoniononanoate [RHEA:16861]

Sub-pathway: biotin from 7,8-diaminononanoate
Step 1 of 2: dethiobiotin synthase (EC 6.3.3.3). Genes: bioD (GARC_5370, K6ZFZ2)
  (7R,8S)-7,8-diammoniononanoate + CO2 + ATP = (4R,5S)-dethiobiotin + ADP + phosphate + 3 H(+) [RHEA:15805]
Step 2 of 2: biotin synthase (EC 2.8.1.6). Genes: bioB (GARC_5373, K6Z005)
  (4R,5S)-dethiobiotin + (sulfur carrier)-SH + 2 reduced [2Fe-2S]-[ferredoxin] + 2 S-adenosyl-L-methionine = (sulfur carrier)-H + biotin + 2 5'-deoxyadenosine + 2 L-methionine + 2 oxidized [2Fe-2S]-[ferredoxin] [RHEA:22060]

Not placed at a step:
Member: malonyl-[acyl-carrier protein] O-methyltransferase (EC 2.1.1.197). Genes: bioC (GARC_5371, K6YEE7)
  malonyl-[ACP] + S-adenosyl-L-methionine = malonyl-[ACP] methyl ester + S-adenosyl-L-homocysteine [RHEA:17105]
Member: pimeloyl-[acyl-carrier protein] methyl ester esterase (EC 3.1.1.85). Genes: bioH (GARC_0968, K6XBF2)
  6-carboxyhexanoyl-[ACP] methyl ester + H2O = 6-carboxyhexanoyl-[ACP] + methanol + H(+) [RHEA:42700]
